UDP-α-D-glucuronate biosynthesis (from myo-inositol)

Organism: Capsicum annuum
Source: CannuumCyc enzyme list, placed on PMN pathways by enzyme name (computationally predicted pathway/genome database)

Steps:
1. dioxygen + myo-inositol => aldehydo-D-glucuronate + H+ + H2O (EC 1.13.99.1; MYO-INOSITOL-OXYGENASE-RXN)
   enzyme: myo-inositol oxygenase, encoded by CA12g07490, CA12g20180, CA09g16790, CA06g16540
2. D-glucopyranuronate + ATP => α-D-glucuronate 1-phosphate + ADP + H+ (EC 2.7.1.43; GLUCURONOKINASE-RXN)
   enzyme: glucuronokinase, encoded by CA02g30110
3. H+ + α-D-glucuronate 1-phosphate + UTP <=> UDP-α-D-glucuronate + diphosphate (EC 2.7.7.44; 2.7.7.44-RXN)
   no enzyme is linked to this step in the database

Genes (5): CA12g07490, CA12g20180, CA09g16790, CA06g16540, CA02g30110

Identifier: PWY-4841
Synonyms: UDP-D-GlcA biosynthesis; UDP-D-glucuronic acid biosynthesis; inositol oxidation pathway
Pathway class: Cyclitol Degradation; UDP-sugar Biosynthesis
Linked pathways: UDP-α-D-glucuronate -> UDP-α-D-galacturonate biosynthesis I (from UDP-D-glucuronate) -> UDP-α-D-xylose biosynthesis
Evidence in the reference record: experimental
References: PMID 14976233, 15660207, 11554483, 5570433

Summary (from the reference record of this pathway):
General Background In plants, a large amount of the cell-wall biomass is derived from the precursor UDP-glucuronate (UDP-GlcA) through the complex interconversion of nucleotide sugars (for review see [PMID 15134748]). UDP-GlcA is converted to a number of other sugars including UDP-galacturonate, UDP-xylose and UDP-arabinose. UDP-GlcA is synthesized in plants via two independent routes. The more predominant route involves the direct oxidation of UDP-glucose by UDP-glucose dehydrogenase (see UDP-α-D-glucose + H2O + 2 NAD+ => UDP-α-D-glucuronate + 2 NADH + 3 H+). A second pathway (this pathway) however has been described in plants and relies on the oxygenation of myo-inositol. Free myo-inositol is synthesized from glucose-6-phosphate, phytate or acquired from exogenous sources. Key Notes on the Enzymes: Within the inositol oxygenase pathway, myo-inositol is converted into free GlcA by myo-inositol oxygenase (MIOX, EC 1.13.99.1). This enzyme is a key committing step in the pathway as it catalyzes the thermodynamically irreversible oxygenative cleavage of myo-inositol to GlcA. The second step of the pathway involves the conversion of GlcA into GlcA 1-phosphate. This reaction is catalyzed by a glucuronokinase in the presence of ATP and Mg2+. This catalytic activity has been reported in several plants (for example, Zea mays, Nicotiana tabacum, and Glycine max ). It was first characterized in more detail only in Phaseolus aureus and Lilium longifolium [PMID 192151, 13661996], but work on the latter enzyme eventually allowed for the identification of a full-length functional glucuronokinase in Arabidopsis thaliana [PMID 19951951]. The last step of the pathway is catalyzed by enzymes with UDP-glucuronate pyrophosphate activity. One enzyme partially purified from barley seedlings was shown to catalyze the conversion of GlcA 1-phosphate into UDP-GlcA [PMID 5570433]. The study of this enzyme suggested that the production of UDP-GlcA from myo-inositol might be the predominant route in young barley seedlings. A second enzyme isolated from pea sprouts was also shown to catalyze this reaction. Interestingly, this enzyme was able to convert a wide range of monosaccharides 1-phosphate to their activated UDP-sugar form. This enzyme was postulated to be involved in the formation of UDP-sugars at the end of salvage pathways in higher plants [PMID 15326166].
